Organism: Arabidopsis thaliana
Source: MapMan bin assignment (PLAZA 5.0)

Genes assigned to this bin (1):
- NOL (NYC1-like protein)

MapMan bin: Coenzyme metabolism > chlorophyll metabolism > chlorophyll catabolism > chlorophyll b reductase complex > component NOL
Identifier: 7.13.2.4.2
Parent bin: Coenzyme metabolism > chlorophyll metabolism > chlorophyll catabolism > chlorophyll b reductase complex
